Lipoprotein biosynthesis (diacylglyceryl transfer) in Geotoga petraea

Class: Protein modification. Proteins placed by automatic annotation (unreviewed entries).

Member: phosphatidylglycerol--prolipoprotein diacylglyceryl transferase (EC 2.5.1.145). Genes: lgt (SAMN04488588_1391, A0A1G6MUV3)
  L-cysteinyl-[prolipoprotein] + a 1,2-diacyl-sn-glycero-3-phospho-(1'-sn-glycerol) = an S-1,2-diacyl-sn-glyceryl-L-cysteinyl-[prolipoprotein] + sn-glycerol 1-phosphate + H(+) [RHEA:56712]
